EMBL GEMs Flavobacterium xueshanense CGMCC 1 9227: Valine, leucine and isoleucine degradation
Organism: Flavobacterium xueshanense CGMCC 1 9227
4 reactions and 2 genes.
The model file names no subsystems; reactions are grouped by the subsystem or pathway that their identifiers have in BiGG, VMH, KEGG or MetaCyc, so a group may be only a fragment of its pathway.

1. 3-hydroxyacyl-CoA dehydratase (3-hydroxyisobutyryl-CoA) (mitochondria) (ECOAH12), EC 4.2.1.17
   H2O + 2-Methylprop-2-enoyl-CoA → (S)-3-Hydroxyisobutyryl-CoA  (cytosol)

2. 2 Methylprop 2 enoyl CoA  2 Methylbut 2 enoyl CoA (ECOAH9ir), EC 4.2.1.17
   H2O + Trans-2-Methylbut-2-enoyl-CoA ⇌ (S)-3-Hydroxy-2-methylbutyryl-CoA  (cytosol)

3. 3 hydroxyacyl CoA dehydrogenase  2 Methylacetoacetyl CoA (HACD9), EC 1.1.1.35
   Nicotinamide adenine dinucleotide + (S)-3-Hydroxy-2-methylbutyryl-CoA ⇌ H+ + Nicotinamide adenine dinucleotide - reduced + 2-Methyl-3-acetoacetyl-CoA  (cytosol)
   Genes: WP_091207566.1

4. 2-Methylacetyl-CoA thiolase (MACCOAT), EC 2.3.1.9
   Coenzyme A + 2-Methyl-3-acetoacetyl-CoA → Acetyl-CoA + Propanoyl-CoA  (cytosol)
   Genes: WP_091207563.1

Genes: WP_091207566.1, WP_091207563.1